Cellular respiration > oxidative phosphorylation > cytochrome c > CCM cytochrome c maturation system (system I) > apocytochrome-heme assembly complex > component CcmFn
Cardamine hirsuta, MapMan bin assignment (PLAZA 5.0)

Identifier: 2.4.4.2.3.2
Parent bin: Cellular respiration > oxidative phosphorylation > cytochrome c > CCM cytochrome c maturation system (system I) > apocytochrome-heme assembly complex

Genes assigned to this bin (3):
- CARHR283110
- CARHR287240
- CARHR283230
